Organism: Halopenitus persicus CBA1233, genome GCF_002355635.1 (Euryarchaeota); 17 of 20 orthologous groups of one pathway present.

- PurF, Glutamine phosphoribosylpyrophosphate amidotransferase (COG0034; EC 2.4.2.14): CPZ00_RS01490 (WP_096389044.1, 500 aa)
  5-phospho-beta-D-ribosylamine + L-glutamate + diphosphate = 5-phospho-alpha-D-ribose 1-diphosphate + L-glutamine + H2O
- PurD, Phosphoribosylamine-glycine ligase (COG0151; EC 6.3.4.13): CPZ00_RS01525 (WP_096391554.1, 436 aa), CPZ00_RS11910 (WP_096391071.1, 427 aa)
  5-phospho-beta-D-ribosylamine + glycine + ATP = N(1)-(5-phospho-beta-D-ribosyl)glycinamide + ADP + phosphate + H(+)
- PurU, Formyltetrahydrofolate hydrolase (COG0788; EC 3.5.1.10): CPZ00_RS03795 (WP_096389702.1, 357 aa)
  (6R)-10-formyltetrahydrofolate + H2O = (6S)-5,6,7,8-tetrahydrofolate + formate + H(+)
- PurL1, Phosphoribosylformylglycinamidine (FGAM) synthase, synthetase domain (COG0046; EC 6.3.5.3): CPZ00_RS12050 (WP_096391098.1, 743 aa)
  N(2)-formyl-N(1)-(5-phospho-beta-D-ribosyl)glycinamide + L-glutamine + ATP + H2O = 2-formamido-N(1)-(5-O-phospho-beta-D-ribosyl)acetamidine + L-glutamate + ADP + phosphate + H(+)
- PurL2, Phosphoribosylformylglycinamidine (FGAM) synthase, glutamine amidotransferase domain (COG0047; EC 6.3.5.3): CPZ00_RS05190 (WP_096389944.1, 225 aa)
  N(2)-formyl-N(1)-(5-phospho-beta-D-ribosyl)glycinamide + L-glutamine + ATP + H2O = 2-formamido-N(1)-(5-O-phospho-beta-D-ribosyl)acetamidine + L-glutamate + ADP + phosphate + H(+)
- PurS, Phosphoribosylformylglycinamidine (FGAM) synthase, PurS subunit (COG1828; EC 6.3.5.3): CPZ00_RS05195 (WP_096389945.1, 83 aa)
  N(2)-formyl-N(1)-(5-phospho-beta-D-ribosyl)glycinamide + L-glutamine + ATP + H2O = 2-formamido-N(1)-(5-O-phospho-beta-D-ribosyl)acetamidine + L-glutamate + ADP + phosphate + H(+)
- PurM, Phosphoribosylaminoimidazole (AIR) synthetase (COG0150; EC 6.3.3.1): CPZ00_RS12875 (WP_096391245.1, 339 aa)
  2-formamido-N(1)-(5-O-phospho-beta-D-ribosyl)acetamidine + ATP = 5-amino-1-(5-phospho-beta-D-ribosyl)imidazole + ADP + phosphate + H(+)
- PurK, Phosphoribosylaminoimidazole carboxylase (NCAIR synthetase) (COG0026; EC 6.3.4.18): CPZ00_RS11505 (WP_096391705.1, 403 aa)
  5-amino-1-(5-phospho-beta-D-ribosyl)imidazole + hydrogencarbonate + ATP = 5-carboxyamino-1-(5-phospho-D-ribosyl)imidazole + ADP + phosphate + 2 H(+)
- PurE, Phosphoribosylcarboxyaminoimidazole (NCAIR) mutase (COG0041; EC 5.4.99.18): CPZ00_RS11510 (WP_096391004.1, 204 aa)
  5-carboxyamino-1-(5-phospho-D-ribosyl)imidazole + H(+) = 5-amino-1-(5-phospho-D-ribosyl)imidazole-4-carboxylate
- PurC, Phosphoribosylaminoimidazole-succinocarboxamide (SAICAR) synthase (COG0152; EC 6.3.2.6): CPZ00_RS03790 (WP_096389701.1, 359 aa)
  5-amino-1-(5-phospho-D-ribosyl)imidazole-4-carboxylate + L-aspartate + ATP = (2S)-2-[5-amino-1-(5-phospho-beta-D-ribosyl)imidazole-4-carboxamido]succinate + ADP + phosphate + 2 H(+)
- PurB, Adenylosuccinate lyase (COG0015; EC 4.3.2.2): CPZ00_RS11490 (WP_096391001.1, 497 aa)
  (1) N(6)-(1,2-dicarboxyethyl)-AMP = fumarate + AMP. (2) (2S)-2-[5-amino-1-(5-phospho-beta-D-ribosyl)imidazole-4-carboxamido]succinate = 5-amino-1-(5-phospho-beta-D-ribosyl)imidazole-4-carboxamide + fumarate
- PurH, Phosphoribosylaminoimidazolecarboxamide formyltransferase (AICAR transformylase) (COG0138; EC 2.1.2.3): CPZ00_RS11495 (WP_096391002.1, 530 aa)
  (6R)-10-formyltetrahydrofolate + 5-amino-1-(5-phospho-beta-D-ribosyl)imidazole-4-carboxamide = 5-formamido-1-(5-phospho-D-ribosyl)imidazole-4-carboxamide + (6S)-5,6,7,8-tetrahydrofolate
- PurO, Archaeal IMP cyclohydrolase (COG3363; EC 3.5.4.10): CPZ00_RS08725 (WP_096390538.1, 202 aa)
  IMP + H2O = 5-formamido-1-(5-phospho-D-ribosyl)imidazole-4-carboxamide
- PurA, Adenylosuccinate synthase (COG0104; EC 6.3.4.4): CPZ00_RS11675 (WP_096391032.1, 453 aa)
  IMP + L-aspartate + GTP = N(6)-(1,2-dicarboxyethyl)-AMP + GDP + phosphate + 2 H(+)
- GuaB, IMP dehydrogenase/GMP reductase (COG0516; EC 1.1.1.205): CPZ00_RS13640 (WP_096391378.1, 499 aa)
  IMP + NAD(+) + H2O = XMP + NADH + H(+)
- GuaA1, GMP synthase, glutamine amidotransferase domain (COG0518; EC 6.3.5.2): CPZ00_RS09355 (WP_096390641.1, 184 aa), CPZ00_RS09850 (WP_096390726.1, 246 aa), CPZ00_RS12410 (WP_096391160.1, 209 aa)
  XMP + L-glutamine + ATP + H2O = GMP + L-glutamate + AMP + diphosphate + 2 H(+)
- GuaA2, GMP synthase, PP-ATPase domain/subunit (COG0519; EC 6.3.5.2): CPZ00_RS02845 (WP_096389499.1, 305 aa)
  XMP + L-glutamine + ATP + H2O = GMP + L-glutamate + AMP + diphosphate + 2 H(+)
Not found in this genome: PurN (COG0299), PurT (COG0027), PurP (COG1759)

Pathway or system: Purine biosynthesis.
